Gpatch8
Organism: Mus musculus (translated from human by orthology)
Identifier: A2A6A1
Protein name: G patch domain-containing protein 8

Regulation collected from pathway and interaction resources:
Atm (Serine-protein kinase ATM) acts on Gpatch8 [SPIKE; PMID 17525332]
Ar (Androgen receptor) regulates transcription of Gpatch8 [HTRIdb; PMID 20610535]
Foxp3 (Forkhead box protein P3) regulates transcription of Gpatch8 [HTRIdb; PMID 20554955]
Binding partners, no direction known: Atxn1 [HPRD, SPIKE; PMID 16713569, 17145710]; Rnps1 [HINT, IntAct, Lit-BM-17, SPIKE; PMID 14729963, 17353931, 26496610, 33961781, 17145710]